Ascorbate and aldarate metabolism - Methylomonas paludis
KEGG pathway mpad00053
Organism: Methylomonas paludis (Prokaryotes > Bacteria > other Gammaproteobacteria > Methylomonas)
The steps and any description are KEGG's general ones. This genome's genes are matched to them by orthology.
Class: Metabolism > Carbohydrate metabolism

UDP-GlcA/GalA biosynthesis, UDP-Glc => UDP-GlcA => UDP-GalA (module M00999, complete in this genome):
Step 1: UDP-glucose => UDP-glucuronate. UDP-glucose + H2O + 2 NAD+ <=> UDP-glucuronate + 2 NADH + 2 H+ (R00286, EC 1.1.1.22). Catalysed by UDPglucose 6-dehydrogenase: KEF85_00940, KEF85_01630.
Step 2: UDP-glucuronate <=> UDP-D-galacturonate (R01385, EC 5.1.3.6). Catalysed by UDP-glucuronate 4-epimerase: KEF85_11715.

Modules complete in this genome:
- UDP-GlcA/GalA biosynthesis, UDP-Glc => UDP-GlcA => UDP-GalA (M00999)
